GDP-L-fucose biosynthesis via de novo pathway in Gordonia namibiensis NBRC 108229

Class: Nucleotide-sugar biosynthesis. Proteins placed by automatic annotation (unreviewed entries).

Sub-pathway: GDP-L-fucose from GDP-alpha-D-mannose
Step 2 of 2: GDP-L-fucose synthase (EC 1.1.1.271). Genes: fcl (GONAM_04_00050, K6WYK0)
  GDP-beta-L-fucose + NADP(+) = GDP-4-dehydro-alpha-D-rhamnose + NADPH + H(+) [RHEA:18885]
